D-alanine biosynthesis in Spirosoma foliorum

Class: Amino-acid biosynthesis. Proteins placed by automatic annotation (unreviewed entries).

Sub-pathway: D-alanine from L-alanine
Step 1 of 1: alanine racemase (EC 5.1.1.1). Genes: H3H32_11715 (A0A7G5H305)
  L-alanine = D-alanine [RHEA:20249]
